RNA biosynthesis > RNA polymerase II-dependent transcription > transcription co-activation > MEDIATOR complex > head module > component MED18
Sequoiadendron giganteum, MapMan bin assignment (PLAZA 5.0)

Identifier: 15.3.4.4.1.5
Parent bin: RNA biosynthesis > RNA polymerase II-dependent transcription > transcription co-activation > MEDIATOR complex > head module

Genes assigned to this bin (1):
- SEGI_27973
